Pathway: Phenylalanine metabolism - Pragia fontium
KEGG pathway pfq00360
Organism: Pragia fontium (Prokaryotes > Bacteria > Enterobacteria > Pragia)
Derived from the reference map by orthology, which does not show that the pathway is active here.
Class: Metabolism > Amino acid metabolism

## Reactions
- trans-Cinnamate => cis-3-(3-Carboxyethenyl)-3,5-cyclohexadiene-1,2-diol. trans-Cinnamate + Oxygen + NADH + H+ <=> cis-3-(3-Carboxyethenyl)-3,5-cyclohexadiene-1,2-diol + NAD+ (R06783, EC 1.14.12.19). Catalysed by 3-phenylpropionate/trans-cinnamate dioxygenase ferredoxin reductase component: QQ39_00775.
- Phenylpropanoate => cis-3-(Carboxy-ethyl)-3,5-cyclo-hexadiene-1,2-diol. Phenylpropanoate + Oxygen + NADH + H+ <=> cis-3-(Carboxy-ethyl)-3,5-cyclo-hexadiene-1,2-diol + NAD+ (R06782, EC 1.14.12.19). Catalysed by 3-phenylpropionate/trans-cinnamate dioxygenase ferredoxin reductase component: QQ39_00775.
- Phenylpyruvate <=> L-Phenylalanine. L-Phenylalanine + 2-Oxoglutarate <=> Phenylpyruvate + L-Glutamate (R00694, EC 2.6.1.1, 2.6.1.57, 2.6.1.9). Catalysed by aspartate aminotransferase: QQ39_11335; histidinol-phosphate aminotransferase: QQ39_12840, QQ39_10840; aromatic-amino-acid transaminase: QQ39_10650.
- 2-Phenylacetamide => Phenylacetic acid. 2-Phenylacetamide + H2O <=> Phenylacetic acid + Ammonia (R02540, EC 3.5.1.4). Catalysed by amidase: QQ39_04960.
- Phenethylamine <=> Phenylacetaldehyde. Phenethylamine + Oxygen + H2O <=> Phenylacetaldehyde + Ammonia + Hydrogen peroxide (R02613, EC 1.4.3.4). Catalysed by monoamine oxidase: QQ39_15160.
